DTDP-L-rhamnose biosynthesis in Flavobacterium silvisoli

Class: Carbohydrate biosynthesis. Proteins placed by automatic annotation (unreviewed entries).

Member: dTDP-4-dehydrorhamnose 3,5-epimerase (EC 5.1.3.13). Genes: rfbC (EZL74_01565, A0A4Q9Z4W9)
  dTDP-4-dehydro-6-deoxy-alpha-D-glucose = dTDP-4-dehydro-beta-L-rhamnose [RHEA:16969]
Member: dTDP-4-dehydrorhamnose reductase (EC 1.1.1.133). Genes: EZL74_10920 (A0A4Q9YUI2)
  dTDP-beta-L-rhamnose + NADP(+) = dTDP-4-dehydro-beta-L-rhamnose + NADPH + H(+) [RHEA:21796]
